DNA damage response > base excision repair (BER) > DNA repair protein (XRCC1)
Lactuca sativa, MapMan bin assignment (PLAZA 5.0)

Identifier: 14.5.7
Parent bin: DNA damage response > base excision repair (BER)

Genes assigned to this bin (1):
- Lsat_1_v5_gn_4_103480
